# Cell division > cell cycle organisation > cell cycle control > MuvB/DREAM regulatory complexes > E2F-DP dimer

Organism: Glycine max
Source: MapMan bin assignment (MapMan store resource 533)

Cell division > cell cycle organisation > cell cycle control > MuvB/DREAM regulatory complexes > E2F-DP dimer > component E2F (8):
LOC100819817 glyma.12g156700 LOC100811650 LOC100811762 LOC100812368 LOC100797301 LOC100809283 glyma.16g097500

Cell division > cell cycle organisation > cell cycle control > MuvB/DREAM regulatory complexes > E2F-DP dimer > component DPa/b (4):
LOC100781272, LOC100797603, LOC100798342, LOC100800599

Identifier: 13.2.1.9.4
Parent bin: Cell division > cell cycle organisation > cell cycle control > MuvB/DREAM regulatory complexes
Child terms with annotated genes: Cell division > cell cycle organisation > cell cycle control > MuvB/DREAM regulatory complexes > E2F-DP dimer > component E2F (8); Cell division > cell cycle organisation > cell cycle control > MuvB/DREAM regulatory complexes > E2F-DP dimer > component DPa/b (4)
